Organism: Rhizobium sophorae. Proteins placed by automatic annotation (unreviewed entries).

Other members. Genes: G9X64_11485 (A0A7Y3S710)

Pathway: purine nucleoside salvage (purine metabolism) in Rhizobium sophorae.
